L-tyrosine degradation V (Stickland reaction) in Minicystis rosea
Subsystem of Minicystis-rosea (paromita98/RECONSTRUCTION-OF-GENOME-SCALE-METABOLIC-MODEL), a genome-scale metabolic model of Minicystis rosea. It holds 15 reactions and 11 genes.

reaction | equation | compartment | EC | gene rule | PMID
L-Tryptophan:2-oxoglutarate aminotransferase | 2-Oxoglutarate + L-Tryptophan <=> L-Glutamate + Indolepyruvate | cytosol | 2.6.1.1, 2.6.1.57, 2.6.1.27 | NZ_CP016211_1_1309306_1310451 | -
5-Hydroxy-L-tryptophan:2-oxoglutarate aminotransferase | 2-Oxoglutarate + 5-Hydroxy-L-tryptophan <=> L-Glutamate + 5-Hydroxyindolepyruvate | cytosol | 2.6.1.1, 2.6.1.57, 2.6.1.27 | NZ_CP016211_1_1309306_1310451 | -
Indolelactate:NAD+ oxidoreductase | NAD + Indolelactate <=> H+ + NADH + Indolepyruvate | cytosol | 1.1.1.110, 1.1.1.222 | - | -
Phenyllactate:NAD+ oxidoreductase | NAD + PLCT <=> H+ + NADH + Phenylpyruvate | cytosol | 1.1.1.110, 1.1.1.222 | - | -
Phenyllactate:NADP+ oxidoreductase | NADP + PLCT <=> H+ + NADPH + Phenylpyruvate | cytosol | 1.1.1.110, 1.1.1.222 | - | -
4-hydroxyphenyllactate:NAD+ oxidoreductase | NAD + HPL <=> H+ + NADH + p-hydroxyphenylpyruvate | cytosol | 1.1.1.110, 1.1.1.222 | - | -
(R)-3-(4-hydroxyphenyl)lactate:NAD+ 2-oxidoreductase | NAD + (R)-3-(4-Hydroxyphenyl)lactate <=> H+ + NADH + p-hydroxyphenylpyruvate | cytosol | 1.1.1.110, 1.1.1.222 | - | -
4-Hydroxyphenyllactate:NADP+ oxidoreductase | NADP + HPL <=> H+ + NADPH + p-hydroxyphenylpyruvate | cytosol | 1.1.1.110, 1.1.1.222 | - | -
(R)-3-(4-hydroxyphenyl)lactate:NADP+ 2-oxidoreductase | NADP + (R)-3-(4-Hydroxyphenyl)lactate <=> H+ + NADPH + p-hydroxyphenylpyruvate | cytosol | 1.1.1.110, 1.1.1.222 | - | -
(E)-cinnamoyl-CoA:(R)-phenyllactate CoA-transferase | H+ + PLCT + Cinnamoyl-CoA => (E)-Cinnamate + (R)-Phenyllactyl-CoA | cytosol | 2.8.3.17 | - | -
3-(aryl)acrylate reductase | (E)-Cinnamate + ETF-Reduced => H+ + ETF-Oxidized + Phenylpropanoate | cytosol | 1.3.8.15 | NZ_CP016211_1_10260505_10259369 or NZ_CP016211_1_11441501_11442628 or NZ_CP016211_1_12069915_12068788 or NZ_CP016211_1_12903599_12902478 or NZ_CP016211_1_13009530_13008382 or NZ_CP016211_1_13296540_13297664 or NZ_CP016211_1_14079111_14080229 or NZ_CP016211_1_1888611_1889738 or NZ_CP016211_1_2004133_2005251 or NZ_CP016211_1_8062730_8061591 | -
3-(aryl)acryloyl-CoA:(R)-3-(aryl)lactate CoA-transferase | Indolelactate + (E)-3-(indol-3-yl)acryloyl-CoA <=> (R)-3-(indol-3-yl)lactoyl-CoA + (2E)-3-(1H-indol-3-yl)prop-2-enoate | cytosol | 2.8.3.17 | - | -
3-(aryl)acrylate reductase | ETF-Reduced + (2E)-3-(1H-indol-3-yl)prop-2-enoate => H+ + ETF-Oxidized + 3-(1H-indol-3-yl)propanoate | cytosol | 1.3.8.15 | NZ_CP016211_1_10260505_10259369 or NZ_CP016211_1_11441501_11442628 or NZ_CP016211_1_12069915_12068788 or NZ_CP016211_1_12903599_12902478 or NZ_CP016211_1_13009530_13008382 or NZ_CP016211_1_13296540_13297664 or NZ_CP016211_1_14079111_14080229 or NZ_CP016211_1_1888611_1889738 or NZ_CP016211_1_2004133_2005251 or NZ_CP016211_1_8062730_8061591 | -
3-(aryl)acryloyl-CoA:(R)-3-(aryl)lactate CoA-transferase | 4-Coumaroyl-CoA + (R)-3-(4-Hydroxyphenyl)lactate <=> 4-Coumarate + (2R)-2-hydroxy-3-(4-hydroxyphenyl)propanoyl-CoA | cytosol | 2.8.3.17 | - | -
3-(aryl)acrylate reductase | 4-Coumarate + ETF-Reduced => H+ + ETF-Oxidized + Phloretate | cytosol | 1.3.8.15 | NZ_CP016211_1_10260505_10259369 or NZ_CP016211_1_11441501_11442628 or NZ_CP016211_1_12069915_12068788 or NZ_CP016211_1_12903599_12902478 or NZ_CP016211_1_13009530_13008382 or NZ_CP016211_1_13296540_13297664 or NZ_CP016211_1_14079111_14080229 or NZ_CP016211_1_1888611_1889738 or NZ_CP016211_1_2004133_2005251 or NZ_CP016211_1_8062730_8061591 | -